Organism: Cohnella thailandensis. Proteins placed by automatic annotation (unreviewed entries).

Sub-pathway: prephenate from chorismate
Step 1 of 1: chorismate mutase (EC 5.4.99.5). Genes: aroH (H7B67_14780, A0A841T2R2)
  chorismate = prephenate [RHEA:13897]

Pathway: prephenate biosynthesis (metabolic intermediate biosynthesis) in Cohnella thailandensis.
